AGORA2 Bacteroides xylanisolvens ERR2230096: Fatty acid synthesis
Organism: Bacteroides xylanisolvens ERR2230096
110 reactions and 16 genes.

- 10-methyl-trans-undec-2-enoyl-ACP + H+ + NADH → 10-methyl-undecanoyl-ACP + NAD+ in the cytosol. 10-methyl-trans-undec-2-enoyl-ACPNAD+ oxidoreductase (A-specific) (EC 1.3.1.9), encoded by ERR2230096.contigs.RAST.CDS.4050. MetaNetX MNXR27722.
- 10-methyl-undecanoyl-ACP + H+ + Malonyl-[acyl-carrier protein] → 12-methyl-3-oxo-tridecanoyl-ACP + acyl carrier protein + CO2 in the cytosol. 10-methyl-undecanoyl-ACPmalonyl-[acyl-carrier-protein] C-acyltransferase (decarboxylating) (EC 2.3.1.41), encoded by (ERR2230096.contigs.RAST.CDS.5171 or ERR2230096.contigs.RAST.CDS.3631 or ERR2230096.contigs.RAST.CDS.5173) and (ERR2230096.contigs.RAST.CDS.3474 or ERR2230096.contigs.RAST.CDS.5278). MetaNetX MNXR47572.
- 12-methyl-3-oxo-tridecanoyl-ACP + H+ + NADPH ⇌ 12-methyl-3-hydroxy-tridecanoyl-ACP + NADP+ in the cytosol. 12-methyl-3-oxo-tridecanoyl-ACPNADP+ oxidoreductase (EC 1.1.1.100), encoded by ERR2230096.contigs.RAST.CDS.5174 or ERR2230096.contigs.RAST.CDS.5164 or ERR2230096.contigs.RAST.CDS.2953 or ERR2230096.contigs.RAST.CDS.2397. MetaNetX MNXR27700.
- acyl carrier protein + CO2 + H2O + Myristoyl-ACP (n-C14:0ACP) + 2 NADP+ → Dodecanoyl-ACP (n-C12:0ACP) + 3 H+ + Malonyl-[acyl-carrier protein] + 2 NADPH in the cytosol. Fatty-acyl-ACP synthase (n-C14:0ACP), reversed, no gene assigned. MetaNetX MNXR55397.
- Dodecanoyl-ACP (n-C12:0ACP) + H+ + Malonyl-[acyl-carrier protein] → 3-Oxotetradecanoyl-[acyl-carrier protein] + acyl carrier protein + CO2 in the cytosol. 3-oxoacyl-[acyl-carrier-protein] synthase (n-C14:0) (EC 2.3.1.41), encoded by ((ERR2230096.contigs.RAST.CDS.5278 or ERR2230096.contigs.RAST.CDS.3474) and (ERR2230096.contigs.RAST.CDS.5173 or ERR2230096.contigs.RAST.CDS.3631 or ERR2230096.contigs.RAST.CDS.5171)) or ERR2230096.contigs.RAST.CDS.5165. MetaNetX MNXR81382.
- 3-Oxotetradecanoyl-[acyl-carrier protein] + H+ + NADPH ⇌ (R)-3-Hydroxytetradecanoyl-[acyl-carrier protein] + NADP+ in the cytosol. 3-oxoacyl-[acyl-carrier-protein] reductase (n-C14:0) (EC 1.1.1.100), encoded by ERR2230096.contigs.RAST.CDS.5174 or ERR2230096.contigs.RAST.CDS.5164 or ERR2230096.contigs.RAST.CDS.2397 or ERR2230096.contigs.RAST.CDS.2953. MetaNetX MNXR68185.
- (R)-3-Hydroxytetradecanoyl-[acyl-carrier protein] → H2O + trans-Tetradec-2-enoyl-[acyl-carrier protein] in the cytosol. 3-hydroxyacyl-[acyl-carrier-protein] dehydratase (n-C14:0) (EC 4.2.1.59), no gene assigned. MetaNetX MNXR68170.
- H+ + NADH + trans-Tetradec-2-enoyl-[acyl-carrier protein] → Myristoyl-ACP (n-C14:0ACP) + NAD+ in the cytosol. enoyl-[acyl-carrier-protein] reductase (NADH) (n-C14:0) (EC 1.3.1.9), encoded by ERR2230096.contigs.RAST.CDS.4050. MetaNetX MNXR68773.
- H+ + Malonyl-[acyl-carrier protein] + Myristoyl-ACP (n-C14:0ACP) → 3-Oxohexadecanoyl-[acyl-carrier protein] + acyl carrier protein + CO2 in the cytosol. 3-oxoacyl-[acyl-carrier-protein] synthase (n-C16:0) (EC 2.3.1.41), encoded by ((ERR2230096.contigs.RAST.CDS.3474 or ERR2230096.contigs.RAST.CDS.5278) and (ERR2230096.contigs.RAST.CDS.5173 or ERR2230096.contigs.RAST.CDS.3631 or ERR2230096.contigs.RAST.CDS.5171)) or ERR2230096.contigs.RAST.CDS.5165. MetaNetX MNXR81383.
- 3-Oxohexadecanoyl-[acyl-carrier protein] + H+ + NADPH ⇌ R-3-hydroxypalmitoyl-[acyl-carrier protein] + NADP+ in the cytosol. 3-oxoacyl-[acyl-carrier-protein] reductase (n-C16:0) (EC 1.1.1.100), encoded by ERR2230096.contigs.RAST.CDS.2953 or ERR2230096.contigs.RAST.CDS.2397 or ERR2230096.contigs.RAST.CDS.5174 or ERR2230096.contigs.RAST.CDS.5164. MetaNetX MNXR68186.
- R-3-hydroxypalmitoyl-[acyl-carrier protein] → H2O + trans-Hexadec-2-enoyl-[acyl-carrier protein] in the cytosol. 3-hydroxyacyl-[acyl-carrier-protein] dehydratase (n-C16:0) (EC 4.2.1.59), no gene assigned. MetaNetX MNXR68172.
- H+ + NADH + trans-Hexadec-2-enoyl-[acyl-carrier protein] → NAD+ + Palmitoyl-ACP (n-C16:0ACP) in the cytosol. enoyl-[acyl-carrier-protein] reductase (NADH) (n-C16:0) (EC 1.3.1.9), encoded by ERR2230096.contigs.RAST.CDS.4050. MetaNetX MNXR74372.
- H+ + Malonyl-[acyl-carrier protein] + Palmitoyl-ACP (n-C16:0ACP) → 3-Oxooctadecanoyl-[acyl-carrier protein] + acyl carrier protein + CO2 in the cytosol. 3-oxoacyl-[acyl-carrier-protein] synthase (n-C18:0) (EC 2.3.1.41), encoded by (ERR2230096.contigs.RAST.CDS.5173 or ERR2230096.contigs.RAST.CDS.3631 or ERR2230096.contigs.RAST.CDS.5171) and (ERR2230096.contigs.RAST.CDS.5278 or ERR2230096.contigs.RAST.CDS.3474). MetaNetX MNXR79893.
- 3-Oxooctadecanoyl-[acyl-carrier protein] + H+ + NADPH ⇌ (R)-3-Hydroxyoctadecanoyl-[acyl-carrier protein] + NADP+ in the cytosol. 3-oxoacyl-[acyl-carrier-protein] reductase (n-C18:0) (EC 1.1.1.100), encoded by ERR2230096.contigs.RAST.CDS.2953 or ERR2230096.contigs.RAST.CDS.2397 or ERR2230096.contigs.RAST.CDS.5174 or ERR2230096.contigs.RAST.CDS.5164. MetaNetX MNXR27735.
- (R)-3-Hydroxyoctadecanoyl-[acyl-carrier protein] → H2O + trans-octadec-2-enoyl-[acyl-carrier protein] in the cytosol. 3-hydroxyacyl-[acyl-carrier-protein] dehydratase (n-C18:0) (EC 4.2.1.59), no gene assigned. MetaNetX MNXR27736.
- H+ + NADH + trans-octadec-2-enoyl-[acyl-carrier protein] → NAD+ + Octadecanoyl-ACP (n-C18:0ACP) in the cytosol. enoyl-[acyl-carrier-protein] reductase (NADH) (n-C18:0) (EC 1.3.1.9), encoded by ERR2230096.contigs.RAST.CDS.4050. MetaNetX MNXR27738.
- H+ + Malonyl-[acyl-carrier protein] + Octanoyl-ACP (n-C8:0ACP) → 3-Oxodecanoyl-[acyl-carrier protein] + acyl carrier protein + CO2 in the cytosol. 3-oxoacyl-[acyl-carrier-protein] synthase (n-C10:0) (EC 2.3.1.41), encoded by ((ERR2230096.contigs.RAST.CDS.5278 or ERR2230096.contigs.RAST.CDS.3474) and (ERR2230096.contigs.RAST.CDS.5173 or ERR2230096.contigs.RAST.CDS.3631 or ERR2230096.contigs.RAST.CDS.5171)) or ERR2230096.contigs.RAST.CDS.5165. MetaNetX MNXR81380.
- 3-Oxodecanoyl-[acyl-carrier protein] + H+ + NADPH ⇌ (R)-3-Hydroxydecanoyl-[acyl-carrier protein] + NADP+ in the cytosol. 3-oxoacyl-[acyl-carrier-protein] reductase (n-C10:0) (EC 1.1.1.100), encoded by ERR2230096.contigs.RAST.CDS.2397 or ERR2230096.contigs.RAST.CDS.2953 or ERR2230096.contigs.RAST.CDS.5174 or ERR2230096.contigs.RAST.CDS.5164. MetaNetX MNXR68183.
- (R)-3-Hydroxydecanoyl-[acyl-carrier protein] → H2O + trans-Dec-2-enoyl-[acyl-carrier protein] in the cytosol. 3-hydroxyacyl-[acyl-carrier-protein] dehydratase (n-C10:0) (EC 4.2.1.59), no gene assigned. MetaNetX MNXR68167.
- H+ + NADH + trans-Dec-2-enoyl-[acyl-carrier protein] → Decanoyl-ACP (n-C10:0ACP) + NAD+ in the cytosol. enoyl-[acyl-carrier-protein] reductase (NADH) (n-C10:0) (EC 1.3.1.9), encoded by ERR2230096.contigs.RAST.CDS.4050. MetaNetX MNXR68768.
- Decanoyl-ACP (n-C10:0ACP) + H+ + Malonyl-[acyl-carrier protein] → 3-Oxododecanoyl-[acyl-carrier protein] + acyl carrier protein + CO2 in the cytosol. 3-oxoacyl-[acyl-carrier-protein] synthase (n-C12:0) (EC 2.3.1.41), encoded by ((ERR2230096.contigs.RAST.CDS.5173 or ERR2230096.contigs.RAST.CDS.3631 or ERR2230096.contigs.RAST.CDS.5171) and (ERR2230096.contigs.RAST.CDS.5278 or ERR2230096.contigs.RAST.CDS.3474)) or ERR2230096.contigs.RAST.CDS.5165. MetaNetX MNXR81381.
- 3-Oxododecanoyl-[acyl-carrier protein] + H+ + NADPH ⇌ (R)-3-Hydroxydodecanoyl-[acyl-carrier protein] + NADP+ in the cytosol. 3-oxoacyl-[acyl-carrier-protein] reductase (n-C12:0) (EC 1.1.1.100), encoded by ERR2230096.contigs.RAST.CDS.5164 or ERR2230096.contigs.RAST.CDS.5174 or ERR2230096.contigs.RAST.CDS.2397 or ERR2230096.contigs.RAST.CDS.2953. MetaNetX MNXR68184.
- (R)-3-Hydroxydodecanoyl-[acyl-carrier protein] → H2O + trans-Dodec-2-enoyl-[acyl-carrier protein] in the cytosol. 3-hydroxyacyl-[acyl-carrier-protein] dehydratase (n-C12:0) (EC 4.2.1.59), no gene assigned. MetaNetX MNXR68168.
- H+ + NADH + trans-Dodec-2-enoyl-[acyl-carrier protein] → Dodecanoyl-ACP (n-C12:0ACP) + NAD+ in the cytosol. enoyl-[acyl-carrier-protein] reductase (NADH) (n-C12:0) (EC 1.3.1.9), encoded by ERR2230096.contigs.RAST.CDS.4050. MetaNetX MNXR68770.
- 10-methyl-dodecanoyl-ACP + H+ + Malonyl-[acyl-carrier protein] → 12-methyl-3-oxo-tetra-decanoyl-ACP + acyl carrier protein + CO2 in the cytosol. 10-methyl-dodecanoyl-ACPmalonyl-[acyl-carrier-protein] C-acyltransferase (decarboxylating) (EC 2.3.1.41), encoded by (ERR2230096.contigs.RAST.CDS.5171 or ERR2230096.contigs.RAST.CDS.3631 or ERR2230096.contigs.RAST.CDS.5173) and (ERR2230096.contigs.RAST.CDS.3474 or ERR2230096.contigs.RAST.CDS.5278). MetaNetX MNXR47558.
- 12-methyl-3-oxo-tetra-decanoyl-ACP + H+ + NADPH ⇌ 12-methyl-3-hydroxy-tetra-decanoyl-ACP + NADP+ in the cytosol. 12-methyl-3-oxo-tetra-decanoyl-ACPNADP+ oxidoreductase (EC 1.1.1.100), encoded by ERR2230096.contigs.RAST.CDS.2397 or ERR2230096.contigs.RAST.CDS.2953 or ERR2230096.contigs.RAST.CDS.5174 or ERR2230096.contigs.RAST.CDS.5164. MetaNetX MNXR27650.
- 12-methyl-3-hydroxy-tetra-decanoyl-ACP → 12-methyl-trans-tetra-dec-2-enoyl-ACP + H2O in the cytosol. 12-methyl-3-hydroxy-tetra-decanoyl-ACP hydro-lyase (EC 4.2.1.59), no gene assigned. MetaNetX MNXR27651.
- 12-methyl-trans-tetra-dec-2-enoyl-ACP + H+ + NADH → 12-methyl-tetra-decanoyl-ACP + NAD+ in the cytosol. 12-methyl-trans-tetra-dec-2-enoyl-ACPNAD+ oxidoreductase (A-specific) (EC 1.3.1.9), encoded by ERR2230096.contigs.RAST.CDS.4050. MetaNetX MNXR27711.
- 12-methyl-tetra-decanoyl-ACP + H+ + Malonyl-[acyl-carrier protein] → 14-methyl-3-oxo-hexa-decanoyl-ACP + acyl carrier protein + CO2 in the cytosol. 12-methyl-tetra-decanoyl-ACPmalonyl-[acyl-carrier-protein] C-acyltransferase (decarboxylating) (EC 2.3.1.41), encoded by (ERR2230096.contigs.RAST.CDS.5173 or ERR2230096.contigs.RAST.CDS.3631 or ERR2230096.contigs.RAST.CDS.5171) and (ERR2230096.contigs.RAST.CDS.3474 or ERR2230096.contigs.RAST.CDS.5278). MetaNetX MNXR47559.
- 14-methyl-3-oxo-hexa-decanoyl-ACP + H+ + NADPH ⇌ 14-methyl-3-hydroxy-hexa-decanoyl-ACP + NADP+ in the cytosol. 14-methyl-3-oxo-hexa-decanoyl-ACPNADP+ oxidoreductase (EC 1.1.1.100), encoded by ERR2230096.contigs.RAST.CDS.2953 or ERR2230096.contigs.RAST.CDS.2397 or ERR2230096.contigs.RAST.CDS.5174 or ERR2230096.contigs.RAST.CDS.5164. MetaNetX MNXR27654.
- 14-methyl-3-hydroxy-hexa-decanoyl-ACP → 14-methyl-trans-hexa-dec-2-enoyl-ACP + H2O in the cytosol. 14-methyl-3-hydroxy-hexa-decanoyl-ACP hydro-lyase (EC 4.2.1.59), no gene assigned. MetaNetX MNXR27655.
- 14-methyl-trans-hexa-dec-2-enoyl-ACP + H+ + NADH → 14-methyl-hexa-decanoyl-ACP + NAD+ in the cytosol. 14-methyl-trans-hexa-dec-2-enoyl-ACPNAD+ oxidoreductase (A-specific) (EC 1.3.1.9), encoded by ERR2230096.contigs.RAST.CDS.4050. MetaNetX MNXR27712.
- 11-methyl-dodecanoyl-ACP + H+ + Malonyl-[acyl-carrier protein] → 13-methyl-3-oxo-tetra-decanoyl-ACP + acyl carrier protein + CO2 in the cytosol. 11-methyl-dodecanoyl-ACPmalonyl-[acyl-carrier-protein] C-acyltransferase (decarboxylating) (EC 2.3.1.41), encoded by (ERR2230096.contigs.RAST.CDS.5173 or ERR2230096.contigs.RAST.CDS.3631 or ERR2230096.contigs.RAST.CDS.5171) and (ERR2230096.contigs.RAST.CDS.3474 or ERR2230096.contigs.RAST.CDS.5278). MetaNetX MNXR47565.
- 13-methyl-3-oxo-tetra-decanoyl-ACP + H+ + NADPH ⇌ 13-methyl-3-hydroxy-tetra-decanoyl-ACP + NADP+ in the cytosol. 13-methyl-3-oxo-tetra-decanoyl-ACPNADP+ oxidoreductase (EC 1.1.1.100), encoded by ERR2230096.contigs.RAST.CDS.2397 or ERR2230096.contigs.RAST.CDS.2953 or ERR2230096.contigs.RAST.CDS.5164 or ERR2230096.contigs.RAST.CDS.5174. MetaNetX MNXR27675.
- 13-methyl-3-hydroxy-tetra-decanoyl-ACP → 13-methyl-trans-tetra-dec-2-enoyl-ACP + H2O in the cytosol. 13-methyl-3-hydroxy-tetra-decanoyl-ACP hydro-lyase (EC 4.2.1.59), no gene assigned. MetaNetX MNXR27676.
- 13-methyl-trans-tetra-dec-2-enoyl-ACP + H+ + NADH → 13-methyl-tetra-decanoyl-ACP + NAD+ in the cytosol. 13-methyl-trans-tetra-dec-2-enoyl-ACPNAD+ oxidoreductase (A-specific) (EC 1.3.1.9), encoded by ERR2230096.contigs.RAST.CDS.4050. MetaNetX MNXR27717.
- 13-methyl-tetra-decanoyl-ACP + H+ + Malonyl-[acyl-carrier protein] → 15-methyl-3-oxo-hexa-decanoyl-ACP + acyl carrier protein + CO2 in the cytosol. 13-methyl-tetra-decanoyl-ACPmalonyl-[acyl-carrier-protein] C-acyltransferase (decarboxylating) (EC 2.3.1.41), encoded by (ERR2230096.contigs.RAST.CDS.5278 or ERR2230096.contigs.RAST.CDS.3474) and (ERR2230096.contigs.RAST.CDS.5171 or ERR2230096.contigs.RAST.CDS.3631 or ERR2230096.contigs.RAST.CDS.5173). MetaNetX MNXR47566.
- 15-methyl-3-oxo-hexa-decanoyl-ACP + H+ + NADPH ⇌ 15-methyl-3-hydroxy-hexa-decanoyl-ACP + NADP+ in the cytosol. 15-methyl-3-oxo-hexa-decanoyl-ACPNADP+ oxidoreductase (EC 1.1.1.100), encoded by ERR2230096.contigs.RAST.CDS.2397 or ERR2230096.contigs.RAST.CDS.2953 or ERR2230096.contigs.RAST.CDS.5164 or ERR2230096.contigs.RAST.CDS.5174. MetaNetX MNXR27679.
- 15-methyl-3-hydroxy-hexa-decanoyl-ACP → 15-methyl-trans-hexa-dec-2-enoyl-ACP + H2O in the cytosol. 15-methyl-3-hydroxy-hexa-decanoyl-ACP hydro-lyase (EC 4.2.1.59), no gene assigned. MetaNetX MNXR27680.
- 15-methyl-trans-hexa-dec-2-enoyl-ACP + H+ + NADH → 15-methyl-hexa-decanoyl-ACP + NAD+ in the cytosol. 15-methyl-trans-hexa-dec-2-enoyl-ACPNAD+ oxidoreductase (A-specific) (EC 1.3.1.9), encoded by ERR2230096.contigs.RAST.CDS.4050. MetaNetX MNXR27718.
- 12-methyl-tridecanoyl-ACP + H+ + Malonyl-[acyl-carrier protein] → 14-methyl-3-oxo-pentadecanoyl-ACP + acyl carrier protein + CO2 in the cytosol. 12-methyl-tridecanoyl-ACPmalonyl-[acyl-carrier-protein] C-acyltransferase (decarboxylating) (EC 2.3.1.41), encoded by (ERR2230096.contigs.RAST.CDS.3474 or ERR2230096.contigs.RAST.CDS.5278) and (ERR2230096.contigs.RAST.CDS.5171 or ERR2230096.contigs.RAST.CDS.3631 or ERR2230096.contigs.RAST.CDS.5173). MetaNetX MNXR47573.
- 14-methyl-3-oxo-pentadecanoyl-ACP + H+ + NADPH ⇌ 14-methyl-3-hydroxy-pentadecanoyl-ACP + NADP+ in the cytosol. 14-methyl-3-oxo-pentadecanoyl-ACPNADP+ oxidoreductase (EC 1.1.1.100), encoded by ERR2230096.contigs.RAST.CDS.2397 or ERR2230096.contigs.RAST.CDS.2953 or ERR2230096.contigs.RAST.CDS.5164 or ERR2230096.contigs.RAST.CDS.5174. MetaNetX MNXR27704.
- 2-methylpropionyl-ACP,isobutyryl-ACP + H+ + Malonyl-[acyl-carrier protein] → 4-methyl-3-oxo-pentanoyl-ACP + acyl carrier protein + CO2 in the cytosol. 2-methylpropionyl-ACPmalonyl-[acyl-carrier-protein] C-acyltransferase (decarboxylating) (EC 2.3.1.41), encoded by (ERR2230096.contigs.RAST.CDS.3631 or ERR2230096.contigs.RAST.CDS.5171 or ERR2230096.contigs.RAST.CDS.5173) and (ERR2230096.contigs.RAST.CDS.5278 or ERR2230096.contigs.RAST.CDS.3474). MetaNetX MNXR47568.
- 4-methyl-3-oxo-pentanoyl-ACP + H+ + NADPH ⇌ 4-methyl-3-hydroxy-pentanoyl-ACP + NADP+ in the cytosol. 4-methyl-3-oxo-pentanoyl-ACPNADP+ oxidoreductase (EC 1.1.1.100), encoded by ERR2230096.contigs.RAST.CDS.5164 or ERR2230096.contigs.RAST.CDS.5174 or ERR2230096.contigs.RAST.CDS.2953 or ERR2230096.contigs.RAST.CDS.2397. MetaNetX MNXR27684.
- 3-methylbutanoyl-ACP,isovaleryl-ACP + H+ + Malonyl-[acyl-carrier protein] → 5-methyl-3-oxo-hexanoyl-ACP + acyl carrier protein + CO2 in the cytosol. 3-methylbutanoyl-ACPmalonyl-[acyl-carrier-protein] C-acyltransferase (decarboxylating) (EC 2.3.1.41), encoded by (ERR2230096.contigs.RAST.CDS.3474 or ERR2230096.contigs.RAST.CDS.5278) and (ERR2230096.contigs.RAST.CDS.5173 or ERR2230096.contigs.RAST.CDS.5171 or ERR2230096.contigs.RAST.CDS.3631). MetaNetX MNXR47561.
- 5-methyl-3-oxo-hexanoyl-ACP + H+ + NADPH ⇌ 5-methyl-3-hydroxy-hexanoyl-ACP + NADP+ in the cytosol. 5-methyl-3-oxo-hexanoyl-ACPNADP+ oxidoreductase (EC 1.1.1.100), encoded by ERR2230096.contigs.RAST.CDS.5164 or ERR2230096.contigs.RAST.CDS.5174 or ERR2230096.contigs.RAST.CDS.2953 or ERR2230096.contigs.RAST.CDS.2397. MetaNetX MNXR27659.
- 5-methyl-3-hydroxy-hexanoyl-ACP → 5-methyl-trans-hex-2-enoyl-ACP + H2O in the cytosol. 5-methyl-3-hydroxy-hexanoyl-ACP hydro-lyase (EC 4.2.1.59), no gene assigned. MetaNetX MNXR27660.
- 5-methyl-trans-hex-2-enoyl-ACP + H+ + NADH → 5-methyl-hexanoyl-ACP + NAD+ in the cytosol. 5-methyl-trans-hex-2-enoyl-ACPNAD+ oxidoreductase (A-specific) (EC 1.3.1.9), encoded by ERR2230096.contigs.RAST.CDS.4050. MetaNetX MNXR27713.
- 5-methyl-hexanoyl-ACP + H+ + Malonyl-[acyl-carrier protein] → 7-methyl-3-oxo-octanoyl-ACP + acyl carrier protein + CO2 in the cytosol. 5-methyl-hexanoyl-ACPmalonyl-[acyl-carrier-protein] C-acyltransferase (decarboxylating) (EC 2.3.1.41), encoded by (ERR2230096.contigs.RAST.CDS.3631 or ERR2230096.contigs.RAST.CDS.5171 or ERR2230096.contigs.RAST.CDS.5173) and (ERR2230096.contigs.RAST.CDS.5278 or ERR2230096.contigs.RAST.CDS.3474). MetaNetX MNXR47562.
- 7-methyl-3-oxo-octanoyl-ACP + H+ + NADPH ⇌ 7-methyl-3-hydroxy-octanoyl-ACP + NADP+ in the cytosol. 7-methyl-3-oxo-octanoyl-ACPNADP+ oxidoreductase (EC 1.1.1.100), encoded by ERR2230096.contigs.RAST.CDS.5174 or ERR2230096.contigs.RAST.CDS.5164 or ERR2230096.contigs.RAST.CDS.2953 or ERR2230096.contigs.RAST.CDS.2397. MetaNetX MNXR27663.
- 7-methyl-3-hydroxy-octanoyl-ACP → 7-methyl-trans-oct-2-enoyl-ACP + H2O in the cytosol. 7-methyl-3-hydroxy-octanoyl-ACP hydro-lyase (EC 4.2.1.59), no gene assigned. MetaNetX MNXR27664.
- 7-methyl-trans-oct-2-enoyl-ACP + H+ + NADH → 7-methyl-octanoyl-ACP + NAD+ in the cytosol. 7-methyl-trans-oct-2-enoyl-ACPNAD+ oxidoreductase (A-specific) (EC 1.3.1.9), encoded by ERR2230096.contigs.RAST.CDS.4050. MetaNetX MNXR27714.
- 7-methyl-octanoyl-ACP + H+ + Malonyl-[acyl-carrier protein] → 9-methyl-3-oxo-decanoyl-ACP + acyl carrier protein + CO2 in the cytosol. 7-methyl-octanoyl-ACPmalonyl-[acyl-carrier-protein] C-acyltransferase (decarboxylating) (EC 2.3.1.41), encoded by (ERR2230096.contigs.RAST.CDS.3474 or ERR2230096.contigs.RAST.CDS.5278) and (ERR2230096.contigs.RAST.CDS.5173 or ERR2230096.contigs.RAST.CDS.5171 or ERR2230096.contigs.RAST.CDS.3631). MetaNetX MNXR47563.
- 9-methyl-3-oxo-decanoyl-ACP + H+ + NADPH ⇌ 9-methyl-3-hydroxy-decanoyl-ACP + NADP+ in the cytosol. 9-methyl-3-oxo-decanoyl-ACPNADP+ oxidoreductase (EC 1.1.1.100), encoded by ERR2230096.contigs.RAST.CDS.5174 or ERR2230096.contigs.RAST.CDS.5164 or ERR2230096.contigs.RAST.CDS.2953 or ERR2230096.contigs.RAST.CDS.2397. MetaNetX MNXR27667.
- 9-methyl-3-hydroxy-decanoyl-ACP → 9-methyl-trans-dec-2-enoyl-ACP + H2O in the cytosol. 9-methyl-3-hydroxy-decanoyl-ACP hydro-lyase (EC 4.2.1.59), no gene assigned. MetaNetX MNXR27668.
- 9-methyl-trans-dec-2-enoyl-ACP + H+ + NADH → 9-methyl-decanoyl-ACP + NAD+ in the cytosol. 9-methyl-trans-dec-2-enoyl-ACPNAD+ oxidoreductase (A-specific) (EC 1.3.1.9), encoded by ERR2230096.contigs.RAST.CDS.4050. MetaNetX MNXR27715.
- 9-methyl-decanoyl-ACP + H+ + Malonyl-[acyl-carrier protein] → 11-methyl-3-oxo-dodecanoyl-ACP + acyl carrier protein + CO2 in the cytosol. 9-methyl-decanoyl-ACPmalonyl-[acyl-carrier-protein] C-acyltransferase (decarboxylating) (EC 2.3.1.41), encoded by (ERR2230096.contigs.RAST.CDS.3631 or ERR2230096.contigs.RAST.CDS.5171 or ERR2230096.contigs.RAST.CDS.5173) and (ERR2230096.contigs.RAST.CDS.3474 or ERR2230096.contigs.RAST.CDS.5278). MetaNetX MNXR47564.
- 11-methyl-3-oxo-dodecanoyl-ACP + H+ + NADPH ⇌ 11-methyl-3-hydroxy-dodecanoyl-ACP + NADP+ in the cytosol. 11-methyl-3-oxo-dodecanoyl-ACPNADP+ oxidoreductase (EC 1.1.1.100), encoded by ERR2230096.contigs.RAST.CDS.2953 or ERR2230096.contigs.RAST.CDS.2397 or ERR2230096.contigs.RAST.CDS.5164 or ERR2230096.contigs.RAST.CDS.5174. MetaNetX MNXR27671.
- 11-methyl-3-hydroxy-dodecanoyl-ACP → 11-methyl-trans-dodec-2-enoyl-ACP + H2O in the cytosol. 11-methyl-3-hydroxy-dodecanoyl-ACP hydro-lyase (EC 4.2.1.59), no gene assigned. MetaNetX MNXR27672.
- 11-methyl-trans-dodec-2-enoyl-ACP + H+ + NADH → 11-methyl-dodecanoyl-ACP + NAD+ in the cytosol. 11-methyl-trans-dodec-2-enoyl-ACPNAD+ oxidoreductase (A-specific) (EC 1.3.1.9), encoded by ERR2230096.contigs.RAST.CDS.4050. MetaNetX MNXR27716.
- 2-methylbutanoyl-ACP,2-methylbutyryl-ACP + H+ + Malonyl-[acyl-carrier protein] → 4-methyl-3-oxo-hexanoyl-ACP + acyl carrier protein + CO2 in the cytosol. 4-methyl-3-oxo-hexanoyl-ACPmalonyl-[acyl-carrier-protein] C-acyltransferase (decarboxylating) (EC 2.3.1.41), encoded by (ERR2230096.contigs.RAST.CDS.5173 or ERR2230096.contigs.RAST.CDS.3631 or ERR2230096.contigs.RAST.CDS.5171) and (ERR2230096.contigs.RAST.CDS.5278 or ERR2230096.contigs.RAST.CDS.3474). MetaNetX MNXR47554.
- 4-methyl-3-oxo-hexanoyl-ACP + H+ + NADPH ⇌ 4-methyl-3-hydroxy-hexanoyl-ACP + NADP+ in the cytosol. 4-methyl-3-oxo-hexanoyl-ACPNADP+ oxidoreductase (EC 1.1.1.100), encoded by ERR2230096.contigs.RAST.CDS.2953 or ERR2230096.contigs.RAST.CDS.2397 or ERR2230096.contigs.RAST.CDS.5174 or ERR2230096.contigs.RAST.CDS.5164. MetaNetX MNXR27634.
- 4-methyl-3-hydroxy-hexanoyl-ACP → 4-methyl-trans-hex-2-enoyl-ACP + H2O in the cytosol. 4-methyl-3-hydroxy-hexanoyl-ACP hydro-lyase (EC 4.2.1.59), no gene assigned. MetaNetX MNXR27635.
- 4-methyl-trans-hex-2-enoyl-ACP + H+ + NADH → 4-methyl-hexanoyl-ACP + NAD+ in the cytosol. 4-methyl-trans-hex-2-enoyl-ACPNAD+ oxidoreductase (A-specific) (EC 1.3.1.9), encoded by ERR2230096.contigs.RAST.CDS.4050. MetaNetX MNXR27707.
- 4-methyl-hexanoyl-ACP + H+ + Malonyl-[acyl-carrier protein] → 6-methyl-3-oxo-octanoyl-ACP + acyl carrier protein + CO2 in the cytosol. 4-methyl-hexanoyl-ACPmalonyl-[acyl-carrier-protein] C-acyltransferase (decarboxylating) (EC 2.3.1.41), encoded by (ERR2230096.contigs.RAST.CDS.3474 or ERR2230096.contigs.RAST.CDS.5278) and (ERR2230096.contigs.RAST.CDS.5173 or ERR2230096.contigs.RAST.CDS.5171 or ERR2230096.contigs.RAST.CDS.3631). MetaNetX MNXR47555.
- 6-methyl-3-oxo-octanoyl-ACP + H+ + NADPH ⇌ 6-methyl-3-hydroxy-octanoyl-ACP + NADP+ in the cytosol. 6-methyl-3-oxo-octanoyl-ACPNADP+ oxidoreductase (EC 1.1.1.100), encoded by ERR2230096.contigs.RAST.CDS.2397 or ERR2230096.contigs.RAST.CDS.2953 or ERR2230096.contigs.RAST.CDS.5164 or ERR2230096.contigs.RAST.CDS.5174. MetaNetX MNXR27638.
- 6-methyl-3-hydroxy-octanoyl-ACP → 6-methyl-trans-oct-2-enoyl-ACP + H2O in the cytosol. 6-methyl-3-hydroxy-octanoyl-ACP hydro-lyase (EC 4.2.1.59), no gene assigned. MetaNetX MNXR27639.
- 6-methyl-trans-oct-2-enoyl-ACP + H+ + NADH → 6-methyl-octanoyl-ACP + NAD+ in the cytosol. 6-methyl-trans-oct-2-enoyl-ACPNAD+ oxidoreductase (A-specific) (EC 1.3.1.9), encoded by ERR2230096.contigs.RAST.CDS.4050. MetaNetX MNXR27708.
- 6-methyl-octanoyl-ACP + H+ + Malonyl-[acyl-carrier protein] → 8-methyl-3-oxo-decanoyl-ACP + acyl carrier protein + CO2 in the cytosol. 6-methyl-octanoyl-ACPmalonyl-[acyl-carrier-protein] C-acyltransferase (decarboxylating) (EC 2.3.1.41), encoded by (ERR2230096.contigs.RAST.CDS.5173 or ERR2230096.contigs.RAST.CDS.5171 or ERR2230096.contigs.RAST.CDS.3631) and (ERR2230096.contigs.RAST.CDS.5278 or ERR2230096.contigs.RAST.CDS.3474). MetaNetX MNXR47556.
- 8-methyl-3-oxo-decanoyl-ACP + H+ + NADPH ⇌ 8-methyl-3-hydroxy-decanoyl-ACP + NADP+ in the cytosol. 8-methyl-3-oxo-decanoyl-ACPNADP+ oxidoreductase (EC 1.1.1.100), encoded by ERR2230096.contigs.RAST.CDS.5174 or ERR2230096.contigs.RAST.CDS.5164 or ERR2230096.contigs.RAST.CDS.2397 or ERR2230096.contigs.RAST.CDS.2953. MetaNetX MNXR27642.
- 8-methyl-3-hydroxy-decanoyl-ACP → 8-methyl-trans-dec-2-enoyl-ACP + H2O in the cytosol. 8-methyl-3-hydroxy-decanoyl-ACP hydro-lyase (EC 4.2.1.59), no gene assigned. MetaNetX MNXR27643.
- 8-methyl-trans-dec-2-enoyl-ACP + H+ + NADH → 8-methyl-decanoyl-ACP + NAD+ in the cytosol. 8-methyl-trans-dec-2-enoyl-ACPNAD+ oxidoreductase (A-specific) (EC 1.3.1.9), encoded by ERR2230096.contigs.RAST.CDS.4050. MetaNetX MNXR27709.
- 8-methyl-decanoyl-ACP + H+ + Malonyl-[acyl-carrier protein] → 10-methyl-3-oxo-dodecanoyl-ACP + acyl carrier protein + CO2 in the cytosol. 8-methyl-decanoyl-ACPmalonyl-[acyl-carrier-protein] C-acyltransferase (decarboxylating) (EC 2.3.1.41), encoded by (ERR2230096.contigs.RAST.CDS.5171 or ERR2230096.contigs.RAST.CDS.3631 or ERR2230096.contigs.RAST.CDS.5173) and (ERR2230096.contigs.RAST.CDS.5278 or ERR2230096.contigs.RAST.CDS.3474). MetaNetX MNXR47557.
- 10-methyl-3-oxo-dodecanoyl-ACP + H+ + NADPH ⇌ 10-methyl-3-hydroxy-dodecanoyl-ACP + NADP+ in the cytosol. 10-methyl-3-oxo-dodecanoyl-ACPNADP+ oxidoreductase (EC 1.1.1.100), encoded by ERR2230096.contigs.RAST.CDS.2953 or ERR2230096.contigs.RAST.CDS.2397 or ERR2230096.contigs.RAST.CDS.5164 or ERR2230096.contigs.RAST.CDS.5174. MetaNetX MNXR27646.
- 10-methyl-3-hydroxy-dodecanoyl-ACP → 10-methyl-trans-dodec-2-enoyl-ACP + H2O in the cytosol. 10-methyl-3-hydroxy-dodecanoyl-ACP hydro-lyase (EC 4.2.1.59), no gene assigned. MetaNetX MNXR27647.
- 10-methyl-trans-dodec-2-enoyl-ACP + H+ + NADH → 10-methyl-dodecanoyl-ACP + NAD+ in the cytosol. 10-methyl-trans-dodec-2-enoyl-ACPNAD+ oxidoreductase (A-specific) (EC 1.3.1.9), encoded by ERR2230096.contigs.RAST.CDS.4050. MetaNetX MNXR27710.
- 4-methyl-pentanoyl-ACP + H+ + Malonyl-[acyl-carrier protein] → 6-methyl-3-oxo-heptanoyl-ACP + acyl carrier protein + CO2 in the cytosol. 4-methyl-pentanoyl-ACPmalonyl-[acyl-carrier-protein] C-acyltransferase (decarboxylating) (EC 2.3.1.41), encoded by (ERR2230096.contigs.RAST.CDS.5171 or ERR2230096.contigs.RAST.CDS.3631 or ERR2230096.contigs.RAST.CDS.5173) and (ERR2230096.contigs.RAST.CDS.3474 or ERR2230096.contigs.RAST.CDS.5278). MetaNetX MNXR47569.
- 6-methyl-3-oxo-heptanoyl-ACP + H+ + NADPH ⇌ 6-methyl-3-hydroxy-heptanoyl-ACP + NADP+ in the cytosol. 6-methyl-3-oxo-heptanoyl-ACPNADP+ oxidoreductase (EC 1.1.1.100), encoded by ERR2230096.contigs.RAST.CDS.2953 or ERR2230096.contigs.RAST.CDS.2397 or ERR2230096.contigs.RAST.CDS.5174 or ERR2230096.contigs.RAST.CDS.5164. MetaNetX MNXR27688.
- Butyryl-ACP (n-C4:0ACP) + H+ + Malonyl-[acyl-carrier protein] → 3-Oxohexanoyl-[acyl-carrier protein] + acyl carrier protein + CO2 in the cytosol. 3-oxoacyl-[acyl-carrier-protein] synthase (n-C6:0) (EC 2.3.1.41), encoded by ((ERR2230096.contigs.RAST.CDS.5173 or ERR2230096.contigs.RAST.CDS.5171 or ERR2230096.contigs.RAST.CDS.3631) and (ERR2230096.contigs.RAST.CDS.5278 or ERR2230096.contigs.RAST.CDS.3474)) or ERR2230096.contigs.RAST.CDS.5165. MetaNetX MNXR81385.
- 3-Oxohexanoyl-[acyl-carrier protein] + H+ + NADPH ⇌ (R)-3-Hydroxyhexanoyl-[acyl-carrier protein] + NADP+ in the cytosol. 3-oxoacyl-[acyl-carrier-protein] reductase (n-C6:0) (EC 1.1.1.100), encoded by ERR2230096.contigs.RAST.CDS.5164 or ERR2230096.contigs.RAST.CDS.5174 or ERR2230096.contigs.RAST.CDS.2953 or ERR2230096.contigs.RAST.CDS.2397. MetaNetX MNXR68190.
- (R)-3-Hydroxyhexanoyl-[acyl-carrier protein] → H2O + trans-Hex-2-enoyl-[acyl-carrier protein] in the cytosol. 3-hydroxyacyl-[acyl-carrier-protein] dehydratase (n-C6:0) (EC 4.2.1.59), no gene assigned. MetaNetX MNXR68177.
- H+ + NADH + trans-Hex-2-enoyl-[acyl-carrier protein] → Hexanoyl-ACP (n-C6:0ACP) + NAD+ in the cytosol. enoyl-[acyl-carrier-protein] reductase (NADH) (n-C6:0) (EC 1.3.1.9), encoded by ERR2230096.contigs.RAST.CDS.4050. MetaNetX MNXR68780.
- H+ + Hexanoyl-ACP (n-C6:0ACP) + Malonyl-[acyl-carrier protein] → 3-Oxooctanoyl-[acyl-carrier protein] + acyl carrier protein + CO2 in the cytosol. 3-oxoacyl-[acyl-carrier-protein] synthase (n-C8:0) (EC 2.3.1.41), encoded by ((ERR2230096.contigs.RAST.CDS.3631 or ERR2230096.contigs.RAST.CDS.5171 or ERR2230096.contigs.RAST.CDS.5173) and (ERR2230096.contigs.RAST.CDS.5278 or ERR2230096.contigs.RAST.CDS.3474)) or ERR2230096.contigs.RAST.CDS.5165. MetaNetX MNXR81386.
- 3-Oxooctanoyl-[acyl-carrier protein] + H+ + NADPH ⇌ (R)-3-Hydroxyoctanoyl-[acyl-carrier protein] + NADP+ in the cytosol. 3-oxoacyl-[acyl-carrier-protein] reductase (n-C8:0) (EC 1.1.1.100), encoded by ERR2230096.contigs.RAST.CDS.2397 or ERR2230096.contigs.RAST.CDS.2953 or ERR2230096.contigs.RAST.CDS.5174 or ERR2230096.contigs.RAST.CDS.5164. MetaNetX MNXR68191.
- (R)-3-Hydroxyoctanoyl-[acyl-carrier protein] → H2O + trans-Oct-2-enoyl-[acyl-carrier protein] in the cytosol. 3-hydroxyacyl-[acyl-carrier-protein] dehydratase (n-C8:0) (EC 4.2.1.59), no gene assigned. MetaNetX MNXR68178.
- H+ + NADH + trans-Oct-2-enoyl-[acyl-carrier protein] → NAD+ + Octanoyl-ACP (n-C8:0ACP) in the cytosol. enoyl-[acyl-carrier-protein] reductase (NADH) (n-C8:0) (EC 1.3.1.9), encoded by ERR2230096.contigs.RAST.CDS.4050. MetaNetX MNXR68782.
- 6-methyl-heptanoyl-ACP + H+ + Malonyl-[acyl-carrier protein] → 8-methyl-3-oxo-nonanoyl-ACP + acyl carrier protein + CO2 in the cytosol. 6-methyl-heptanoyl-ACPmalonyl-[acyl-carrier-protein] C-acyltransferase (decarboxylating) (EC 2.3.1.41), encoded by (ERR2230096.contigs.RAST.CDS.5171 or ERR2230096.contigs.RAST.CDS.3631 or ERR2230096.contigs.RAST.CDS.5173) and (ERR2230096.contigs.RAST.CDS.5278 or ERR2230096.contigs.RAST.CDS.3474). MetaNetX MNXR47570.
- 8-methyl-3-oxo-nonanoyl-ACP + H+ + NADPH ⇌ 8-methyl-3-hydroxy-nonanoyl-ACP + NADP+ in the cytosol. 8-methyl-3-oxo-nonanoyl-ACPNADP+ oxidoreductase (EC 1.1.1.100), encoded by ERR2230096.contigs.RAST.CDS.2953 or ERR2230096.contigs.RAST.CDS.2397 or ERR2230096.contigs.RAST.CDS.5174 or ERR2230096.contigs.RAST.CDS.5164. MetaNetX MNXR27692.
- 8-methyl-nonanoyl-ACP + H+ + Malonyl-[acyl-carrier protein] → 10-methyl-3-oxo-undecanoyl-ACP + acyl carrier protein + CO2 in the cytosol. 8-methyl-nonanoyl-ACPmalonyl-[acyl-carrier-protein] C-acyltransferase (decarboxylating) (EC 2.3.1.41), encoded by (ERR2230096.contigs.RAST.CDS.5173 or ERR2230096.contigs.RAST.CDS.3631 or ERR2230096.contigs.RAST.CDS.5171) and (ERR2230096.contigs.RAST.CDS.5278 or ERR2230096.contigs.RAST.CDS.3474). MetaNetX MNXR47571.
- 10-methyl-3-oxo-undecanoyl-ACP + H+ + NADPH ⇌ 10-methyl-3-hydroxy-undecanoyl-ACP + NADP+ in the cytosol. 10-methyl-3-oxo-undecanoyl-ACPNADP+ oxidoreductase (EC 1.1.1.100), encoded by ERR2230096.contigs.RAST.CDS.5164 or ERR2230096.contigs.RAST.CDS.5174 or ERR2230096.contigs.RAST.CDS.2953 or ERR2230096.contigs.RAST.CDS.2397. MetaNetX MNXR27696.
- Acetyl-ACP + H+ + Malonyl-[acyl-carrier protein] → acyl carrier protein + Acetoacetyl-ACP + CO2 in the cytosol. beta-ketoacyl-ACP synthase (EC 2.3.1.41), encoded by ((ERR2230096.contigs.RAST.CDS.5278 or ERR2230096.contigs.RAST.CDS.3474) and (ERR2230096.contigs.RAST.CDS.5173 or ERR2230096.contigs.RAST.CDS.5171 or ERR2230096.contigs.RAST.CDS.3631)) or ERR2230096.contigs.RAST.CDS.5165. MetaNetX MNXR83172.
- Acetoacetyl-ACP + H+ + NADPH ⇌ (3R)-3-Hydroxyacyl-[acyl-carrier protein] + NADP+ in the cytosol. 3-oxoacyl-[acyl-carrier-protein] reductase (n-C4:0) (EC 1.1.1.100), encoded by ERR2230096.contigs.RAST.CDS.5164 or ERR2230096.contigs.RAST.CDS.5174 or ERR2230096.contigs.RAST.CDS.2397 or ERR2230096.contigs.RAST.CDS.2953. MetaNetX MNXR74285.
- (3R)-3-Hydroxyacyl-[acyl-carrier protein] → But-2-enoyl-[acyl-carrier protein] + H2O in the cytosol. 3-hydroxyacyl-[acyl-carrier-protein] dehydratase (n-C4:0) (EC 4.2.1.59), no gene assigned. MetaNetX MNXR71008.
- But-2-enoyl-[acyl-carrier protein] + H+ + NADH → Butyryl-ACP (n-C4:0ACP) + NAD+ in the cytosol. enoyl-[acyl-carrier-protein] reductase (NADH) (n-C4:0) (EC 1.3.1.9), encoded by ERR2230096.contigs.RAST.CDS.4050.
- 12-methyl-trans-tridec-2-enoyl-ACP + H+ + NADH → 12-methyl-tridecanoyl-ACP + NAD+ in the cytosol. 12-methyl-trans-tridec-2-enoyl-ACPNAD+ oxidoreductase (A-specific) (EC 1.3.1.9), encoded by ERR2230096.contigs.RAST.CDS.4050. MetaNetX MNXR27723.
- 14-methyl-trans-pentadec-2-enoyl-ACP + H+ + NADH → 14-methyl-pentadecanoyl-ACP + NAD+ in the cytosol. 14-methyl-trans-pentadec-2-enoyl-ACPNAD+ oxidoreductase (A-specific) (EC 1.3.1.9), encoded by ERR2230096.contigs.RAST.CDS.4050. MetaNetX MNXR27724.
- 4-methyl-trans-pent-2-enoyl-ACP + H+ + NADH → 4-methyl-pentanoyl-ACP + NAD+ in the cytosol. 4-methyl-trans-pent-2-enoyl-ACPNAD+ oxidoreductase (A-specific) (EC 1.3.1.9), encoded by ERR2230096.contigs.RAST.CDS.4050. MetaNetX MNXR27719.
- 6-methyl-trans-hept-2-enoyl-ACP + H+ + NADH → 6-methyl-heptanoyl-ACP + NAD+ in the cytosol. 6-methyl-trans-hept-2-enoyl-ACPNAD+ oxidoreductase (A-specific) (EC 1.3.1.9), encoded by ERR2230096.contigs.RAST.CDS.4050. MetaNetX MNXR27720.
- 8-methyl-trans-non-2-enoyl-ACP + H+ + NADH → 8-methyl-nonanoyl-ACP + NAD+ in the cytosol. 8-methyl-trans-non-2-enoyl-ACPNAD+ oxidoreductase (A-specific) (EC 1.3.1.9), encoded by ERR2230096.contigs.RAST.CDS.4050. MetaNetX MNXR27721.
- ATP + CoA + tetradecanoate (n-C14:0) → AMP + Diphosphate + Tetradecanoyl-CoA (n-C14:0CoA) in the cytosol. Fatty-Acid- Coenzyme A Ligase (Tetradecanoate) (EC 6.2.1.3), encoded by ERR2230096.contigs.RAST.CDS.5039 or ERR2230096.contigs.RAST.CDS.441 or ERR2230096.contigs.RAST.CDS.382 or ERR2230096.contigs.RAST.CDS.1760 or ERR2230096.contigs.RAST.CDS.2310.
- ATP + CoA + Hexadecanoate (n-C16:0) → AMP + Palmitoyl-CoA (n-C16:0CoA) + Diphosphate in the cytosol. C160 Fatty Acid Activation (EC 6.2.1.3), encoded by ERR2230096.contigs.RAST.CDS.1760 or ERR2230096.contigs.RAST.CDS.2310 or ERR2230096.contigs.RAST.CDS.382 or ERR2230096.contigs.RAST.CDS.441 or ERR2230096.contigs.RAST.CDS.5039.
- ATP + CoA + Hexadecenoate (n-C16:1) ⇌ AMP + Hexadecenoyl-CoA (n-C16:1CoA) + Diphosphate in the cytosol. Fatty-Acid- Coenzyme A Ligase (Hexadecenoate), encoded by ERR2230096.contigs.RAST.CDS.441 or ERR2230096.contigs.RAST.CDS.5039 or ERR2230096.contigs.RAST.CDS.2310 or ERR2230096.contigs.RAST.CDS.1760 or ERR2230096.contigs.RAST.CDS.382. MetaNetX MNXR99156.
- ATP + CoA + octadecanoate (n-C18:0) → AMP + Diphosphate + Stearoyl-CoA (n-C18:0CoA) in the cytosol. C180 Fatty Acid Activation (EC 6.2.1.3), encoded by ERR2230096.contigs.RAST.CDS.5039 or ERR2230096.contigs.RAST.CDS.441 or ERR2230096.contigs.RAST.CDS.382 or ERR2230096.contigs.RAST.CDS.2310 or ERR2230096.contigs.RAST.CDS.1760.
- ATP + CoA + octadecenoate (n-C18:1) → AMP + Octadecenoyl-CoA (n-C18:1CoA) + Diphosphate in the cytosol. C181 Fatty Acid Activation (EC 6.2.1.3), encoded by ERR2230096.contigs.RAST.CDS.2310 or ERR2230096.contigs.RAST.CDS.1760 or ERR2230096.contigs.RAST.CDS.382 or ERR2230096.contigs.RAST.CDS.441 or ERR2230096.contigs.RAST.CDS.5039.
- ATP + CoA + Fatty acid (Anteiso-C15:0) ⇌ fa4coa,Anteiso-C15:0 CoA Anteisopentadecanoyl-CoA + AMP + Diphosphate in the cytosol. fatty-acid--CoA ligase (ANTEISO15) (EC 6.2.1.3), encoded by ERR2230096.contigs.RAST.CDS.2310 or ERR2230096.contigs.RAST.CDS.1760 or ERR2230096.contigs.RAST.CDS.382 or ERR2230096.contigs.RAST.CDS.441 or ERR2230096.contigs.RAST.CDS.5039. MetaNetX MNXR27602.
- ATP + CoA + Fatty acid (Anteiso-C17:0) ⇌ fa12coa,Anteiso-C17:0 CoA Anteisoheptadecanoyl-CoA + AMP + Diphosphate in the cytosol. fatty-acid--CoA ligase (ANTEISO17) (EC 6.2.1.3), encoded by ERR2230096.contigs.RAST.CDS.441 or ERR2230096.contigs.RAST.CDS.5039 or ERR2230096.contigs.RAST.CDS.1760 or ERR2230096.contigs.RAST.CDS.2310 or ERR2230096.contigs.RAST.CDS.382. MetaNetX MNXR27605.
- ATP + CoA + Fatty acid (Iso-C14:0) ⇌ AMP + fa1coa,Iso-C14:0 CoA Isotetradecanoyl-CoA + Diphosphate in the cytosol. fatty-acid--CoA ligase (ISO14) (EC 6.2.1.3), encoded by ERR2230096.contigs.RAST.CDS.382 or ERR2230096.contigs.RAST.CDS.2310 or ERR2230096.contigs.RAST.CDS.1760 or ERR2230096.contigs.RAST.CDS.5039 or ERR2230096.contigs.RAST.CDS.441. MetaNetX MNXR27601.
- ATP + CoA + Fatty acid (Iso-C15:0) ⇌ AMP + fa3coa,Iso-C15:0 CoA Isopentadecanoyl-CoA + Diphosphate in the cytosol. fatty-acid--CoA ligase (ISO15) (EC 6.2.1.3), encoded by ERR2230096.contigs.RAST.CDS.441 or ERR2230096.contigs.RAST.CDS.5039 or ERR2230096.contigs.RAST.CDS.2310 or ERR2230096.contigs.RAST.CDS.1760 or ERR2230096.contigs.RAST.CDS.382. MetaNetX MNXR27603.
- ATP + CoA + Fatty acid (iso-C16:0) ⇌ AMP + fa6coa,Iso-C16:0 CoA Isohexadecanoyl-CoA + Diphosphate in the cytosol. fatty-acid--CoA ligase (ISO16) (EC 6.2.1.3), encoded by ERR2230096.contigs.RAST.CDS.382 or ERR2230096.contigs.RAST.CDS.1760 or ERR2230096.contigs.RAST.CDS.2310 or ERR2230096.contigs.RAST.CDS.5039 or ERR2230096.contigs.RAST.CDS.441. MetaNetX MNXR27604.
- ATP + CoA + Fatty acid (Iso-C17:0) ⇌ AMP + fa11coa, Iso-C17:0 CoA Isoheptadecanoyl-CoA + Diphosphate in the cytosol. fatty-acid--CoA ligase (ISO17) (EC 6.2.1.3), encoded by ERR2230096.contigs.RAST.CDS.441 or ERR2230096.contigs.RAST.CDS.5039 or ERR2230096.contigs.RAST.CDS.1760 or ERR2230096.contigs.RAST.CDS.2310 or ERR2230096.contigs.RAST.CDS.382. MetaNetX MNXR27606.